# Glioma - Orcinus orca (killer whale)
KEGG pathway oor05214
Organism: Orcinus orca (killer whale) (Eukaryotes > Animals > Mammals > Artiodactyla)
The steps and any description are KEGG's general ones. This genome's genes are matched to them by orthology.
Class: Human Diseases > Cancer: specific types

Interactions and regulation (reference wiring, genes placed by orthology):
  Key: -> activation, -| inhibition, => induced expression, =| repressed expression, --- binding, -+- dissociation, ..> indirect effect, -/- lost interaction, ... state change.
  EGF -> EGFR
  EGFR -> PLCG1/PLCG2; SHC1 group (SHC1, SHC2, SHC3, SHC4) (phosphorylation)
  EGFR -> PIK3CA group (PIK3CA, PIK3CD, PIK3CB, PIK3R3, PIK3R2, PIK3R1)
  PLCG1/PLCG2 -> D-myo-Inositol 1,4,5-trisphosphate; Diacylglycerol
  Diacylglycerol -> PRKCA/PRKCB/PRKCG
  PRKCA/PRKCB/PRKCG -> HRAS group (HRAS, KRAS, NRAS, 101271947 [HRAS]) (indirect effect)
  HRAS group -> BRAF/RAF1/ARAF; PIK3CA group
  PIK3CA group -> Phosphatidylinositol-3,4,5-trisphosphate
  Phosphatidylinositol-3,4,5-trisphosphate -> AKT2/AKT1/AKT3
  AKT2/AKT1/AKT3 -> MTOR (phosphorylation)
  BRAF/RAF1/ARAF -> MAP2K1/MAP2K2 (phosphorylation)
  MAP2K1/MAP2K2 -> MAPK1/MAPK3 (phosphorylation)
  SHC1 group -> GRB2
  GRB2 -> SOS2/SOS1/105748221 [SOS]
  SOS2/SOS1/105748221 [SOS] -> HRAS group
  TGFA -> EGFR
  PDGFA/PDGFB -> PDGFRA/PDGFRB
  PDGFRA/PDGFRB -> PLCG1/PLCG2; SHC1 group (phosphorylation)
  PDGFRA/PDGFRB -> PIK3CA group
  IGF1 -> IGF1R
  IGF1R -> PLCG1/PLCG2; SHC1 group (phosphorylation)
  IGF1R -> PIK3CA group
  Calcium cation -> CALM2 group (CALM2, CALML6, CALM3, CALM1, 101282017 [CALM], 101284096 [CALM], 105748632 [CALM], 125961823 [CALM], 125961824 [CALM], 125961825 [CALM], 125961826 [CALM], 125961827 [CALM], 125961828 [CALM]); PRKCA/PRKCB/PRKCG
  CALM2 group -> CAMK1D group (CAMK1D, CAMK1G, CAMK1, CAMK2D, CAMK2A, CAMK2G, CAMK2B, CAMK4)
  CAMK1D group -> HRAS group (indirect effect)
  101276268 [CDKN2A] -/- MDM2
  MDM2 -| TP53
  TP53 => CDKN1A
  CDKN1A -| the complex of CCND1 + CDK4/CDK6
  the complex of CCND1 + CDK4/CDK6 phosphorylates RB1
  RB1 -+- E2F1/E2F2/E2F3
  PTEN -/- Phosphatidylinositol-3,4,5-trisphosphate
  D-myo-Inositol 1,4,5-trisphosphate -> PLCG1/PLCG2
  101276268 [CDKN2A] -/- the complex of CCND1 + CDK4/CDK6
  TP53 -/- CDKN1A; GADD45G/GADD45A/GADD45B; BAX; BAK1; DDB2; POLK
  the complex of CCND1 + CDK4/CDK6 phosphorylates RB1

Genes:
  PIK3CA (101278075): phosphatidylinositol 4,5-bisphosphate 3-kinase catalytic subunit alpha isoform [K00922; EC 2.7.1.153]
  PIK3CD (101278974): phosphatidylinositol 4,5-bisphosphate 3-kinase catalytic subunit delta isoform isoform X2 [K00922; EC 2.7.1.153]
  PIK3CB (101283011): phosphatidylinositol 4,5-bisphosphate 3-kinase catalytic subunit beta isoform isoform X1 [K00922; EC 2.7.1.153]
  PTEN (101289838): phosphatidylinositol 3,4,5-trisphosphate 3-phosphatase and dual-specificity protein phosphatase PTEN [K01110; EC 3.1.3.16, 3.1.3.48, 3.1.3.67]
  PLCG1 (101281412): 1-phosphatidylinositol 4,5-bisphosphate phosphodiesterase gamma-1 isoform X1 [K01116; EC 3.1.4.11]
  CDK4 (101283760): cyclin-dependent kinase 4 isoform X1 [K02089; EC 2.7.11.22]
  CDK6 (101271733): cyclin-dependent kinase 6 [K02091; EC 2.7.11.22]
  BAX (101285349): apoptosis regulator BAX isoform X1 [K02159]
  CALM2 (101273078): calmodulin-2 [K02183]
  CALML6 (101278649): calmodulin-like protein 6 [K02183]
  CALM3 (101279979): calmodulin-3 [K02183]
  101282017: calmodulin-alpha-like isoform X1 [K02183]
  101284096: calmodulin-1-like [K02183]
  CALM1 (101285814): calmodulin-1 [K02183]
  105748632: LOW QUALITY PROTEIN: myosin light chain 1, skeletal muscle isoform-like [K02183]
  125961823: calmodulin-1-like [K02183]
  125961824: calmodulin-1-like [K02183]
  125961825: calmodulin-1-like [K02183]
  125961826: calmodulin-1-like [K02183]
  125961827: calmodulin-1-like [K02183]
  125961828: calmodulin-1-like [K02183]
  PIK3R3 (101277568): phosphatidylinositol 3-kinase regulatory subunit gamma isoform X1 [K02649]
  PIK3R2 (101281352): phosphatidylinositol 3-kinase regulatory subunit beta isoform X2 [K02649]
  PIK3R1 (101285437): phosphatidylinositol 3-kinase regulatory subunit alpha isoform X1 [K02649]
  PRKCA (101276350): protein kinase C alpha type [K02677; EC 2.7.11.13]
  101271947: GTPase HRas-like isoform X4 [K02833]
  HRAS (101286301): GTPase HRas isoform X2 [K02833]
  SOS2 (101284580): son of sevenless homolog 2 isoform X2 [K03099]
  SOS1 (101286587): son of sevenless homolog 1 isoform X1 [K03099]
  105748221: son of sevenless [K03099]
  POLK (101276684): DNA polymerase kappa [K03511; EC 2.7.7.7]
  EGF (101283152): pro-epidermal growth factor [K04357]
  PDGFA (101287211): platelet-derived growth factor subunit A isoform X1 [K04359]
  EGFR (101275398): epidermal growth factor receptor isoform X2 [K04361; EC 2.7.10.1]
  PDGFRA (101269459): platelet-derived growth factor receptor alpha [K04363; EC 2.7.10.1]
  GRB2 (101271441): growth factor receptor-bound protein 2 [K04364]
  BRAF (101277195): serine/threonine-protein kinase B-raf isoform X4 [K04365; EC 2.7.11.1]
  RAF1 (101272984): RAF proto-oncogene serine/threonine-protein kinase isoform X1 [K04366; EC 2.7.11.1]
  MAP2K1 (101286388): dual specificity mitogen-activated protein kinase kinase 1 [K04368; EC 2.7.12.2]
  MAP2K2 (101287162): dual specificity mitogen-activated protein kinase kinase 2 isoform X1 [K04369; EC 2.7.12.2]
  MAPK1 (101273287): mitogen-activated protein kinase 1 isoform X1 [K04371; EC 2.7.11.24]
  MAPK3 (101289394): mitogen-activated protein kinase 3 [K04371; EC 2.7.11.24]
  GADD45G (101281489): growth arrest and DNA damage-inducible protein GADD45 gamma [K04402]
  GADD45A (101281934): growth arrest and DNA damage-inducible protein GADD45 alpha [K04402]
  GADD45B (101285919): growth arrest and DNA damage-inducible protein GADD45 beta isoform X1 [K04402]
  TP53 (101285670): cellular tumor antigen p53 isoform X2 [K04451]
  AKT2 (101272095): RAC-beta serine/threonine-protein kinase isoform X1 [K04456; EC 2.7.11.1]
  AKT1 (101273316): RAC-alpha serine/threonine-protein kinase isoform X2 [K04456; EC 2.7.11.1]
  AKT3 (101288103): RAC-gamma serine/threonine-protein kinase isoform X2 [K04456; EC 2.7.11.1]
  CCND1 (101273294): G1/S-specific cyclin-D1 isoform X2 [K04503]
  CAMK2D (101269181): calcium/calmodulin-dependent protein kinase type II subunit delta isoform X16 [K04515; EC 2.7.11.17]
  CAMK2A (101271879): calcium/calmodulin-dependent protein kinase type II subunit alpha isoform X1 [K04515; EC 2.7.11.17]
  CAMK2G (101281498): calcium/calmodulin-dependent protein kinase type II subunit gamma isoform X8 [K04515; EC 2.7.11.17]
  CAMK2B (101287513): calcium/calmodulin-dependent protein kinase type II subunit beta isoform X5 [K04515; EC 2.7.11.17]
  IGF1R (101281976): insulin-like growth factor 1 receptor isoform X4 [K05087; EC 2.7.10.1]
  PDGFRB (101272795): platelet-derived growth factor receptor beta isoform X1 [K05089; EC 2.7.10.1]
  IGF1 (101269950): insulin-like growth factor I isoform X2 [K05459]
  PLCG2 (101285216): 1-phosphatidylinositol 4,5-bisphosphate phosphodiesterase gamma-2 [K05859; EC 3.1.4.11]
  CAMK4 (101273696): calcium/calmodulin-dependent protein kinase type IV isoform X1 [K05869; EC 2.7.11.17]
  SHC1 (101276908): SHC-transforming protein 1 isoform X2 [K06279]
  RB1 (101272870): retinoblastoma-associated protein isoform X2 [K06618]
  E2F3 (101269392): transcription factor E2F3 isoform X1 [K06620]
  101276268: cyclin-dependent kinase inhibitor 2A isoform X1 [K06621]
  CDKN1A (101288384): cyclin-dependent kinase inhibitor 1 [K06625]
  MDM2 (101286234): E3 ubiquitin-protein ligase Mdm2 isoform X1 [K06643; EC 2.3.2.27]
  MTOR (101284249): serine/threonine-protein kinase mTOR isoform X1 [K07203; EC 2.7.11.1]
  KRAS (101281897): GTPase KRas isoform X2 [K07827]
  NRAS (101276138): GTPase NRas [K07828]
  TGFA (101281424): protransforming growth factor alpha isoform X1 [K08774]
  CAMK1D (101272454): calcium/calmodulin-dependent protein kinase type 1D isoform X4 [K08794; EC 2.7.11.17]
  CAMK1G (101285365): calcium/calmodulin-dependent protein kinase type 1G isoform X2 [K08794; EC 2.7.11.17]
  CAMK1 (101289331): calcium/calmodulin-dependent protein kinase type 1 [K08794; EC 2.7.11.17]
  ARAF (101271966): serine/threonine-protein kinase A-Raf isoform X1 [K08845; EC 2.7.11.1]
  E2F2 (101286856): transcription factor E2F2 isoform X1 [K09389]
  DDB2 (101270094): DNA damage-binding protein 2 [K10140]
  BAK1 (101281395): bcl-2 homologous antagonist/killer isoform X2 [K14021]
  PDGFB (101281603): platelet-derived growth factor subunit B isoform X2 [K17386]
  SHC2 (101275665): SHC-transforming protein 2 isoform X1 [K17447]
  SHC3 (101280480): SHC-transforming protein 3 isoform X2 [K17448]
  SHC4 (101289594): SHC-transforming protein 4 isoform X4 [K17449]
  E2F1 (101275686): transcription factor E2F1 isoform X1 [K17454]
  PRKCB (101277002): protein kinase C beta type isoform X1 [K19662; EC 2.7.11.13]
  PRKCG (101276418): protein kinase C gamma type isoform X1 [K19663; EC 2.7.11.13]
